Organism: Aneurinibacillus danicus. Proteins placed by automatic annotation (unreviewed entries).

Sub-pathway: L-ectoine from L-aspartate 4-semialdehyde
Step 1 of 3: diaminobutyrate--2-oxoglutarate transaminase (EC 2.6.1.76). Genes: pvdH (ADA01nite_03780, A0A511V4P6)
  L-2,4-diaminobutanoate + 2-oxoglutarate = L-aspartate 4-semialdehyde + L-glutamate [RHEA:11160]

Pathway: ectoine biosynthesis (amine and polyamine biosynthesis) in Aneurinibacillus danicus.
